Estrogen-dependent nuclear events downstream of ESR-membrane signaling

Organism: Bos taurus
Source: Reactome R-BTA-9634638

Inferred computationally, by protein orthology, from the curated human pathway; names of forms and residue numbers follow that pathway's proteins.

Part of: Extra-nuclear estrogen signaling

Evidence (PubMed): 17037979, 15705661, 21680538

Steps, following the curated links (steps without a link are placed after those that make their inputs):

Reaction 1: CDKN1B is phosphorylated in response to estrogen
Reaction: ATP + CDKN1B -> phospho-CDKN1B {O-phospho-L-serine at 10} + ADP
Compartment: nucleoplasm
Catalyst: UHMK1, protein serine/threonine kinase activity (EC 2.7.11.-)
Evidence (PubMed): 9448290, 11889117, 11726503, 9264403, 26279144, 9199319, 10831586, 8635462, 12093740, 12814430, 12904306, 15314172
Leads to: step 2

Reaction 2: p-S10 CDKN1B translocates to the cytosol
Reaction: phospho-CDKN1B {O-phospho-L-serine at 10} [nucleoplasm] -> phospho-CDKN1B {O-phospho-L-serine at 10} [cytosol]
Activated by: p-Y185,Y187 MAPK1 dimer [nucleoplasm] | XPO1 [nucleoplasm]
Where:
  p-Y185,Y187 MAPK1 dimer = complex of 2 p-T185,Y187-MAPK1
  p-T185,Y187-MAPK1: with O-phospho-L-threonine at 185, O4'-phospho-L-tyrosine at 187
Evidence (PubMed): 11726503, 9042862, 15314172

Reaction 3: AKT-phosphorylated FOXO3 translocates to cytosol
Reaction: phospho-FOXO3 {O-phospho-L-serine at 253, O-phospho-L-serine at 315, O-phospho-L-threonine at 32} [nucleoplasm] -> phospho-FOXO3 {O-phospho-L-serine at 253, O-phospho-L-serine at 315, O-phospho-L-threonine at 32} [cytosol]
Evidence (PubMed): 11875118, 10102273, 18391968, 15705661

Participating genes (5): CDKN1B, FOXO3, MAPK1, UHMK1, XPO1